Organism: Solanum lycopersicum
Source: MapMan bin assignment (PLAZA 5.0)

Genes assigned to this bin (1):
- NXD1 (Protein NEOXANTHIN-DEFICIENT 1)

MapMan bin: Phytohormone action > abscisic acid > biosynthesis > neoxanthin biosynthesis cofactor (NXD1)
Identifier: 11.1.1.3
Parent bin: Phytohormone action > abscisic acid > biosynthesis
